One subsystem of EMBL GEMs Microbacterium paludicola CC3, a genome-scale metabolic model of Microbacterium paludicola CC3: 4 reactions and 1 gene.
The model file names no subsystems; reactions are grouped by the subsystem or pathway that their identifiers have in BiGG, VMH, KEGG or MetaCyc, so a group may be only a fragment of its pathway.

- ATP + 9 CoA + 7 FAD + 8 H2O + 8 NAD+ + Octadecenoate (n-C18:1) -> 9 Acetyl-CoA + AMP + 7 FADH2 + 8 H+ + 8 NADH + Diphosphate in the cytosol. FAO10, no gene assigned.
- ATP + 9 CoA + 8 FAD + 8 H2O + 8 NAD+ + Octadecanoate (n-C18:0) -> 9 Acetyl-CoA + AMP + 8 FADH2 + 8 H+ + 8 NADH + Diphosphate in the cytosol. Fatty acid oxidation (octadecanoate), no gene assigned.
- Dodecanoate (n-C12:0) + 3 H+ + Malonyl-CoA + 2 NADPH -> CO2 + CoA + H2O + 2 NADP+ + Tetradecanoate (n-C14:0) in the cytosol. Fatty acid synthase  n C140 (EC 2.3.1.85), encoded by WP_023951377.1.
- H2O + Phosphatidylethanolamine (dihexadecanoyl, n-C16:0) -> 2-Acyl-sn-glycero-3-phosphoethanolamine (n-C16:0) + H+ + Hexadecanoate (n-C16:0) in the cytosol. PLIPA1E160 (EC 3.1.1.32), no gene assigned.

Subsystem: Fatty Acid Metabolism